Pathway: One carbon pool by folate - Dyella caseinilytica
KEGG pathway dcs00670
Organism: Dyella caseinilytica (Prokaryotes > Bacteria > other Gammaproteobacteria > Dyella)
Genes are placed on KEGG's reference pathway by orthology. The organism may not use every step.
Class: Metabolism > Metabolism of cofactors and vitamins

[Cysteine biosynthesis, homocysteine + serine => cysteine (module M00338, complete in this genome)]
Step 1: L-Serine + L-Homocysteine => L-Cystathionine. L-Serine + L-Homocysteine <=> L-Cystathionine + H2O (R01290, EC 4.2.1.22). Catalysed by cystathionine beta-synthase: ISN74_17045.
Step 2: L-Cystathionine => L-Cysteine. L-Cystathionine + H2O <=> L-Cysteine + Ammonia + 2-Oxobutanoate (R01001, EC 4.4.1.1). Catalysed by cystathionine gamma-lyase: ISN74_16830.

[Methionine degradation (module M00035, partly present)]
Step 1: L-Methionine => S-Adenosyl-L-methionine. Orthophosphate + Diphosphate + S-Adenosyl-L-methionine <=> ATP + L-Methionine + H2O (R00177, EC 2.5.1.6). Catalysed by S-adenosylmethionine synthetase: ISN74_02295.
Step 2: S-Adenosyl-L-methionine => S-Adenosyl-L-homocysteine. Reaction R04858. No gene is listed for this step.
Step 3: S-Adenosyl-L-homocysteine => L-Homocysteine. S-Adenosyl-L-homocysteine + H2O <=> Adenosine + L-Homocysteine (R00192, EC 3.13.2.1). Catalysed by adenosylhomocysteinase: ISN74_02255.
Step 4: L-Serine + L-Homocysteine => L-Cystathionine. Reaction R01290 (ISN74_17045), as in step 1 of module M00338.

[C1-unit interconversion, prokaryotes (module M00140, partly present)]
Step 1: Tetrahydrofolate <=> 5,10-Methylenetetrahydrofolate. 5,10-Methylenetetrahydrofolate + Glycine + H2O <=> Tetrahydrofolate + L-Serine (R00945, EC 2.1.2.1). Catalysed by glycine hydroxymethyltransferase: ISN74_15260.
Step 2: 5,10-Methylenetetrahydrofolate <=> 5,10-Methenyltetrahydrofolate. 5,10-Methylenetetrahydrofolate + NADP+ <=> 5,10-Methenyltetrahydrofolate + NADPH (R01220, EC 1.5.1.5). Catalysed by methylenetetrahydrofolate dehydrogenase (NADP+) / methenyltetrahydrofolate cyclohydrolase: folD (ISN74_10470).
Step 3: 5,10-Methenyltetrahydrofolate <=> 10-Formyltetrahydrofolate. 5,10-Methenyltetrahydrofolate + H2O <=> 10-Formyltetrahydrofolate + H+ (R01655, EC 3.5.4.9). Catalysed by methylenetetrahydrofolate dehydrogenase (NADP+) / methenyltetrahydrofolate cyclohydrolase: folD.
Step 4: 10-Formyltetrahydrofolate <=> Tetrahydrofolate. Reaction R00943. No gene is listed for this step.

[Further reactions]
5-Methyltetrahydrofolate <=> Tetrahydrofolate. 5-Methyltetrahydrofolate + L-Homocysteine <=> Tetrahydrofolate + L-Methionine (R00946, EC 2.1.1.13). Catalysed by 5-methyltetrahydrofolate--homocysteine methyltransferase: ISN74_12530, metH (ISN74_12535).
Tetrahydrofolate <=> 5,10-Methylenetetrahydrofolate. [Protein]-S8-aminomethyldihydrolipoyllysine + Tetrahydrofolate <=> Dihydrolipoylprotein + 5,10-Methylenetetrahydrofolate + Ammonia (R04125, EC 2.1.2.10). Catalysed by glycine cleavage system T protein (aminomethyltransferase): gcvT (ISN74_16715).
5,10-Methylenetetrahydrofolate <=> Dihydrofolate. dUMP + 5,10-Methylenetetrahydrofolate <=> Dihydrofolate + dTMP (R02101, EC 2.1.1.45). Catalysed by thymidylate synthase: ISN74_03415.
Dihydrofolate <=> Tetrahydrofolate. Tetrahydrofolate + NAD+ <=> Dihydrofolate + NADH + H+ (R00936, EC 1.5.1.3). Catalysed by dihydrofolate reductase: ISN74_03420.
Dihydrofolate <=> Tetrahydrofolate. Tetrahydrofolate + NADP+ <=> Dihydrofolate + NADPH + H+ (R00939, EC 1.5.1.3). Catalysed by dihydrofolate reductase: ISN74_03420.
5,10-Methylenetetrahydrofolate => 5-Methyltetrahydrofolate. 5-Methyltetrahydrofolate + NAD+ <=> 5,10-Methylenetetrahydrofolate + NADH + H+ (R07168, EC 1.5.1.54). Catalysed by methylenetetrahydrofolate reductase (NADH): metF (ISN74_02235).
5,10-Methenyltetrahydrofolate => Folinic acid. Folinic acid <=> 5,10-Methenyltetrahydrofolate + H2O (R02300, EC 2.1.2.10). Catalysed by glycine cleavage system T protein (aminomethyltransferase): gcvT.
Folinic acid => 5,10-Methenyltetrahydrofolate. ATP + Folinic acid + H+ <=> ADP + Orthophosphate + 5,10-Methenyltetrahydrofolate (R02301, EC 6.3.3.2). Catalysed by 5-formyltetrahydrofolate cyclo-ligase: ISN74_15830.
5,10-Methenyltetrahydrofolate => Tetrahydrofolate. 5'-Phosphoribosylglycinamide + 5,10-Methenyltetrahydrofolate + H2O <=> 5'-Phosphoribosyl-N-formylglycinamide + Tetrahydrofolate (R04326, EC 2.1.2.2). Catalysed by phosphoribosylglycinamide formyltransferase 1: ISN74_14890.
10-Formyltetrahydrofolate <=> Tetrahydrofolate. 10-Formyltetrahydrofolate + 5'-Phosphoribosylglycinamide <=> Tetrahydrofolate + 5'-Phosphoribosyl-N-formylglycinamide (R04325, EC 2.1.2.2). Catalysed by phosphoribosylglycinamide formyltransferase 1: ISN74_14890.
10-Formyltetrahydrofolate <=> Tetrahydrofolate. 10-Formyltetrahydrofolate + 1-(5'-Phosphoribosyl)-5-amino-4-imidazolecarboxamide <=> Tetrahydrofolate + 1-(5'-Phosphoribosyl)-5-formamido-4-imidazolecarboxamide (R04560, EC 2.1.2.3). Catalysed by phosphoribosylaminoimidazolecarboxamide formyltransferase / IMP cyclohydrolase: purH (ISN74_01755).
Folate => Tetrahydrofolate. Tetrahydrofolate + 2 NAD+ <=> Folate + 2 NADH + 2 H+ (R00937, EC 1.5.1.3). Catalysed by dihydrofolate reductase: ISN74_03420.
Folate => Tetrahydrofolate. Tetrahydrofolate + 2 NADP+ <=> Folate + 2 NADPH + 2 H+ (R00940, EC 1.5.1.3). Catalysed by dihydrofolate reductase: ISN74_03420.
Folate <=> Dihydrofolate. Dihydrofolate + NAD+ <=> Folate + NADH + H+ (R02235, EC 1.5.1.3). Catalysed by dihydrofolate reductase: ISN74_03420.
Folate <=> Dihydrofolate. Dihydrofolate + NADP+ <=> Folate + NADPH + H+ (R02236, EC 1.5.1.3). Catalysed by dihydrofolate reductase: ISN74_03420.

[Other genes on the map]
gcvP (ISN74_12735): aminomethyl-transferring glycine dehydrogenase [K00281; EC 1.4.4.2]
lpdA (ISN74_07095): dihydrolipoyl dehydrogenase [K00382; EC 1.8.1.4]
lpdA (ISN74_17145): dihydrolipoyl dehydrogenase [K00382; EC 1.8.1.4]
gcvH (ISN74_16710): glycine cleavage system protein GcvH [K02437]

[Modules complete in this genome]
Cysteine biosynthesis, homocysteine + serine => cysteine (M00338)
Glycine cleavage system (M00621)
